Tetrahydrofolate biosynthesis in Desulfobulbus oligotrophicus

Class: Cofactor biosynthesis. Proteins placed by automatic annotation (unreviewed entries).

Sub-pathway: 7,8-dihydrofolate from 2-amino-4-hydroxy-6-hydroxymethyl-7,8-dihydropteridine diphosphate and 4-aminobenzoate
Step 2 of 2: tetrahydrofolate synthase (EC 6.3.2.17); dihydrofolate synthase (EC 6.3.2.12). Genes: HP555_11615 (A0A7T5VET8)
  (6S)-5,6,7,8-tetrahydrofolyl-(gamma-L-Glu)(n) + L-glutamate + ATP = (6S)-5,6,7,8-tetrahydrofolyl-(gamma-L-Glu)(n+1) + ADP + phosphate + H(+) [RHEA:10580]
  7,8-dihydropteroate + L-glutamate + ATP = 7,8-dihydrofolate + ADP + phosphate + H(+) [RHEA:23584]
  (6R)-5,10-methylenetetrahydrofolyl-(gamma-L-Glu)(n) + L-glutamate + ATP = (6R)-5,10-methylenetetrahydrofolyl-(gamma-L-Glu)(n+1) + ADP + phosphate + H(+) [RHEA:51912]
  10-formyltetrahydrofolyl-(gamma-L-Glu)(n) + L-glutamate + ATP = 10-formyltetrahydrofolyl-(gamma-L-Glu)(n+1) + ADP + phosphate + H(+) [RHEA:51904]

Sub-pathway: 5,6,7,8-tetrahydrofolate from 7,8-dihydrofolate
Step 1 of 1: dihydrofolate reductase (EC 1.5.1.3). Genes: HP555_03820 (A0A7T5VBW4)
  (6S)-5,6,7,8-tetrahydrofolate + NADP(+) = 7,8-dihydrofolate + NADPH + H(+) [RHEA:15009]

Not placed at a step:
Other members. Genes: folK (HP555_02635, A0A7T6APM2)
